One subsystem of Gut microbiome atlas model msp_1784, a genome-scale metabolic model of Prevotella jejuni (metagenomic species pangenome msp_1784): 6 reactions.
The model file names no subsystems; reactions are grouped by the subsystem or pathway that their identifiers have in BiGG, VMH, KEGG or MetaCyc, so a group may be only a fragment of its pathway.

- NADPH + H+ + 3-Dehydrosphinganine => NADP + Sphinganine in the cytosol. Sphinganine:NADP+ 3-oxidoreductase (EC 1.1.1.102), no gene assigned.
- H2O + LacCer => beta D-Galactose + Glucocerebroside in the cytosol. beta-D-Galactosyl-1,4-beta-D-glucosylceramide galactohydrolase (EC 3.2.1.23), no gene assigned.
- H2O + GM4 => Neu5Ac + Cerebroside in the cytosol. Acylneuraminyl hydrolase (EC 3.2.1.18), no gene assigned.
- H2O + Sulfatide => Sulfate + H+ + Cerebroside in the cytosol. Sulfatide sulfohydrolase (EC 3.1.6.1, 3.1.6.8), no gene assigned.
- H2O + LacCer => Galactose + Glucocerebroside in the cytosol. beta-D-Galactosyl-1,4-beta-D-glucosylceramide galactohydrolase (EC 3.2.1.23), no gene assigned.
- H2O + Digalactosylceramide => Galactose + Cerebroside in the cytosol. Digalactosylceramide galactohydrolase (EC 3.2.1.22), no gene assigned.

Subsystem: Sphingolipid metabolism